A KEGG organism pathway
Organism: Trachypithecus francoisi (Francois's langur) (Eukaryotes > Animals > Mammals > Primates)
Projected from a reference pathway through KEGG orthologs, so not all of it need apply to this organism.

Genes
117067034: wingless-type MMTV integration site family, member 3 [K00312]
WNT3 (117067470): proto-oncogene Wnt-3 [K00312]
WNT3A (117074535): protein Wnt-3a [K00312]
HMOX1 (117095936): heme oxygenase 1 [K00510; EC 1.14.14.18]
DNMT1 (117076624): DNA (cytosine-5)-methyltransferase 1 isoform X1 [K00558; EC 2.1.1.37]
PIK3CA (117083761): phosphatidylinositol 4,5-bisphosphate 3-kinase catalytic subunit alpha isoform isoform X1 [K00922; EC 2.7.1.153]
PIK3CB (117084122): phosphatidylinositol 4,5-bisphosphate 3-kinase catalytic subunit beta isoform [K00922; EC 2.7.1.153]
PIK3CD (117093348): phosphatidylinositol 4,5-bisphosphate 3-kinase catalytic subunit delta isoform isoform X1 [K00922; EC 2.7.1.153]
PTEN (117086074): phosphatidylinositol 3,4,5-trisphosphate 3-phosphatase and dual-specificity protein phosphatase PTEN isoform X1 [K01110; EC 3.1.3.16, 3.1.3.48, 3.1.3.67]
PLCG1 (117068778): 1-phosphatidylinositol 4,5-bisphosphate phosphodiesterase gamma-1 isoform X1 [K01116; EC 3.1.4.11]
PLAU (117082114): urokinase-type plasminogen activator isoform X1 [K01348; EC 3.4.21.73]
MMP9 (117068860): matrix metalloproteinase-9 [K01403; EC 3.4.24.35]
GLS2 (117089924): glutaminase liver isoform, mitochondrial isoform X1 [K01425; EC 3.5.1.2]
GLS (117094714): glutaminase kidney isoform, mitochondrial isoform X1 [K01425; EC 3.5.1.2]
APC (117064818): adenomatous polyposis coli protein isoform X1 [K02085]
APC2 (117076657): adenomatous polyposis coli protein 2 isoform X1 [K02085]
CDK6 (117073473): cyclin-dependent kinase 6 [K02091; EC 2.7.11.22]
BCL2 (117099723): apoptosis regulator Bcl-2 isoform X1 [K02161]
117075139: caspase-3-like isoform X1 [K02187; EC 3.4.22.56]
117083313: caspase-3-like isoform X1 [K02187; EC 3.4.22.56]
CASP3 (117086196): caspase-3 isoform X1 [K02187; EC 3.4.22.56]
FZD3 (117094272): frizzled-3 isoform X1 [K02329]
MCL1 (117075676): induced myeloid leukemia cell differentiation protein Mcl-1 isoform X1 [K02539]
NFKB1 (117085710): nuclear factor NF-kappa-B p105 subunit isoform X1 [K02580]
NOTCH1 (117099151): neurogenic locus notch homolog protein 1 [K02599]
PIK3R1 (117065206): phosphatidylinositol 3-kinase regulatory subunit alpha isoform X1 [K02649]
PIK3R2 (117075022): phosphatidylinositol 3-kinase regulatory subunit beta [K02649]
PIK3R3 (117092662): phosphatidylinositol 3-kinase regulatory subunit gamma isoform X1 [K02649]
PRKCA (117067396): protein kinase C alpha type isoform X1 [K02677; EC 2.7.11.13]
HRAS (117081688): GTPase HRas isoform X1 [K02833]
SOS1 (117062427): son of sevenless homolog 1 isoform X1 [K03099]
SOS2 (117069667): LOW QUALITY PROTEIN: son of sevenless homolog 2 [K03099]
PDGFA (117072614): platelet-derived growth factor subunit A isoform X1 [K04359]
EGFR (117073506): epidermal growth factor receptor isoform X1 [K04361; EC 2.7.10.1]
PDGFRA (117085606): platelet-derived growth factor receptor alpha [K04363; EC 2.7.10.1]
GRB2 (117066678): growth factor receptor-bound protein 2 [K04364]
RAF1 (117083269): RAF proto-oncogene serine/threonine-protein kinase isoform X1 [K04366; EC 2.7.11.1]
117084479: LOW QUALITY PROTEIN: RAF proto-oncogene serine/threonine-protein kinase-like [K04366; EC 2.7.11.1]
MAP2K1 (117070473): dual specificity mitogen-activated protein kinase kinase 1 [K04368; EC 2.7.12.2]
MAP2K2 (117076490): dual specificity mitogen-activated protein kinase kinase 2 [K04369; EC 2.7.12.2]
MAPK3 (117087606): mitogen-activated protein kinase 3 isoform X1 [K04371; EC 2.7.11.24]
MAPK1 (117096627): mitogen-activated protein kinase 1 [K04371; EC 2.7.11.24]
MYC (117078846): myc proto-oncogene protein [K04377]
117081782: stathmin 1 [K04381]
STMN1 (117093083): stathmin isoform X1 [K04381]
117096888: stathmin 1 [K04381]
CRK (117067958): adapter molecule crk isoform X1 [K04438]
CRKL (117096632): crk-like protein [K04438]
RPS6KA5 (117071546): ribosomal protein S6 kinase alpha-5 isoform X1 [K04445; EC 2.7.11.1]
TP53 (117067758): cellular tumor antigen p53 isoform X1 [K04451]
MAPK7 (117067583): mitogen-activated protein kinase 7 isoform X1 [K04464; EC 2.7.11.24]
EP300 (117096425): histone acetyltransferase p300 isoform X1 [K04498; EC 2.3.1.48]
CREBBP (117097726): CREB-binding protein isoform X1 [K04498; EC 2.3.1.48]
CCND1 (117081518): G1/S-specific cyclin-D1 [K04503]
RHOA (117081433): transforming protein RhoA [K04513]
ROCK1 (117064083): rho-associated protein kinase 1 isoform X1 [K04514; EC 2.7.11.39]
BMPR2 (117094639): bone morphogenetic protein receptor type-2 isoform X1 [K04671; EC 2.7.11.30]
STAT3 (117066962): signal transducer and activator of transcription 3 isoform X1 [K04692]
SOCS1 (117097650): suppressor of cytokine signaling 1 [K04694]
PIM1 (117087147): serine/threonine-protein kinase pim-1 [K04702; EC 2.7.11.1]
ATM (117081112): serine-protein kinase ATM isoform X1 [K04728; EC 2.7.11.1]
ERBB2 (117067088): receptor tyrosine-protein kinase erbB-2 isoform X1 [K05083; EC 2.7.10.1]
ERBB3 (117089952): receptor tyrosine-protein kinase erbB-3 isoform X1 [K05084; EC 2.7.10.1]
PDGFRB (117065596): platelet-derived growth factor receptor beta [K05089; EC 2.7.10.1]
FGFR3 (117085041): fibroblast growth factor receptor 3 isoform X1 [K05094; EC 2.7.10.1]
MET (117073436): hepatocyte growth factor receptor [K05099; EC 2.7.10.1]
VEGFA (117087278): vascular endothelial growth factor A isoform X1 [K05448]
EFNA5 (117064847): ephrin-A5 isoform X1 [K05462]
EFNA3 (117075154): ephrin-A3 isoform X1 [K05462]
EFNA4 (117075155): ephrin-A4 [K05462]
EFNA1 (117076182): ephrin-A1 [K05462]
EFNA2 (117076300): ephrin-A2 [K05462]
ABCB1 (117073247): ATP-dependent translocase ABCB1 [K05658; EC 7.6.2.2]
ABCC1 (117097611): multidrug resistance-associated protein 1 [K05665; EC 7.6.2.3]
PAK4 (117092503): serine/threonine-protein kinase PAK 4 [K05734; EC 2.7.11.1]
RDX (117079987): radixin isoform X1 [K05762]
PLCG2 (117088112): 1-phosphatidylinositol 4,5-bisphosphate phosphodiesterase gamma-2 [K05859; EC 3.1.4.11]
CDC25B (117068518): M-phase inducer phosphatase 2 isoform X1 [K05866; EC 3.1.3.48]
CDC25C (117065805): M-phase inducer phosphatase 3 isoform X1 [K05867; EC 3.1.3.48]
HDAC1 (117092947): histone deacetylase 1 [K06067; EC 3.5.1.98]
117094391: histone deacetylase 1-like [K06067; EC 3.5.1.98]
HDAC2 (117096953): histone deacetylase 2 isoform X1 [K06067; EC 3.5.1.98]
TNN (117075174): tenascin-N isoform X1 [K06252]
TNR (117076049): tenascin-R isoform X1 [K06252]
TNXB (117086983): LOW QUALITY PROTEIN: tenascin-X [K06252]
TNC (117098771): tenascin isoform X1 [K06252]
CD44 (117081682): CD44 antigen isoform X1 [K06256]
SHC1 (117075160): SHC-transforming protein 1 isoform X1 [K06279]
ITGA5 (117089991): integrin alpha-5 [K06484]
ITGB3 (117067460): integrin beta-3 isoform X1 [K06493]
ABL1 (117073329): tyrosine-protein kinase ABL1 isoform X1 [K06619; EC 2.7.10.2]
E2F3 (117086783): transcription factor E2F3 isoform X1 [K06620]
CDKN2A (117098660): cyclin-dependent kinase inhibitor 2A isoform X1 [K06621]
CDKN1B (117090495): cyclin-dependent kinase inhibitor 1B isoform X1 [K06624]
CDKN1A (117087134): cyclin-dependent kinase inhibitor 1 [K06625]
CCNE2 (117079029): G1/S-specific cyclin-E2 isoform X1 [K06626]
CCNE1 (117092263): G1/S-specific cyclin-E1 isoform X1 [K06626]
MDM2 (117089769): E3 ubiquitin-protein ligase Mdm2 isoform X1 [K06643; EC 2.3.2.27]
CDC25A (117080687): M-phase inducer phosphatase 1 isoform X1 [K06645; EC 3.1.3.48]
IRS2 (117063516): insulin receptor substrate 2 [K07187]
MTOR (117093322): serine/threonine-protein kinase mTOR isoform X1 [K07203; EC 2.7.11.1]
RPTOR (117066804): regulatory-associated protein of mTOR isoform X1 [K07204]
IKBKB (117095630): inhibitor of nuclear factor kappa-B kinase subunit beta isoform X1 [K07209; EC 2.7.11.10]
117062450: cytochrome P450 1B1 [K07410; EC 1.14.14.1]
117068948: 1,25-dihydroxyvitamin D(3) 24-hydroxylase, mitochondrial [K07436; EC 1.14.15.16]
VIM (117082765): vimentin [K07606]
117098050: vimentin-like [K07606]
NRAS (117074634): GTPase NRas [K07828]
MMP16 (117078981): matrix metalloproteinase-16 (membrane-inserted) [K07996; EC 3.4.24.-]
EZR (117097223): ezrin isoform X1 [K08007]
DDIT4 (117082015): DNA damage-inducible transcript 4 protein [K08270]
ST14 (117079938): suppressor of tumorigenicity 14 protein [K08670; EC 3.4.21.109]
HMGA2 (117089805): high mobility group AT-hook protein 2 [K09283]
HOXD10 (117094825): homrobox protein Hox-D10 [K09295]
ZEB1 (117082735): zinc finger E-box-binding homeobox 1 isoform X1 [K09299]
E2F2 (117093139): transcription factor E2F2 isoform X1 [K09389]
RASSF1 (117082000): ras association domain-containing protein 1 isoform X1 [K09850]
MDM4 (117076208): protein Mdm4 [K10127]
SERPINB5 (117099773): serpin B5 [K10139]
CCNG1 (117065510): cyclin-G1 [K10145]
TP63 (117084374): tumor protein p63 [K10149]
CCND2 (117090678): G1/S-specific cyclin-D2 [K10151]
TPM1 (117070552): tropomyosin alpha-1 chain isoform X1 [K10373]
UBE2I (117097864): SUMO-conjugating enzyme UBC9 [K10577]
BRCA1 (117066917): breast cancer type 1 susceptibility protein isoform X1 [K10605; EC 2.3.2.27]
117089756: breast cancer type 1 susceptibility protein homolog isoform X1 [K10605; EC 2.3.2.27]
HDAC5 (117066896): histone deacetylase 5 isoform X1 [K11406; EC 3.5.1.98]
HDAC4 (117094309): histone deacetylase 4 isoform X1 [K11406; EC 3.5.1.98]
SIRT1 (117082466): NAD-dependent protein deacetylase sirtuin-1 isoform X1 [K11411; EC 2.3.1.286]
EZH2 (117072340): histone-lysine N-methyltransferase EZH2 isoform X1 [K11430; EC 2.1.1.356]
BMI1 (117082818): polycomb group RING finger protein 4 [K11459]
DICER1 (117071465): endoribonuclease Dicer [K11592; EC 3.1.26.-]
PTGS2 (117074573): prostaglandin G/H synthase 2 [K11987; EC 1.14.99.1]
TRIM71 (117084311): E3 ubiquitin-protein ligase TRIM71 [K12035; EC 2.3.2.27]
MARCKS (117096952): myristoylated alanine-rich C-kinase substrate [K12561]
117094225: LOW QUALITY PROTEIN: heterogeneous nuclear ribonucleoprotein K-like [K12886]
117097367: LOW QUALITY PROTEIN: heterogeneous nuclear ribonucleoprotein K-like [K12886]
HNRNPK (117098414): heterogeneous nuclear ribonucleoprotein K isoform X1 [K12886]
TGFB2 (117074794): transforming growth factor beta-2 proprotein isoform X1 [K13376]
SLC7A1 (117097882): high affinity cationic amino acid transporter 1 [K13863]
BAK1 (117087056): bcl-2 homologous antagonist/killer [K14021]
117096195: bcl-2 homologous antagonist/killer-like [K14021]
SLC45A3 (117075924): solute carrier family 45 member 3 [K15379]
IRS1 (117094439): LOW QUALITY PROTEIN: insulin receptor substrate 1 [K16172]
BCL2L11 (117062210): bcl-2-like protein 11 isoform X1 [K16341]
THBS1 (117070884): thrombospondin-1 [K16857]
PDCD4 (117066990): programmed cell death protein 4 [K16865]
TIMP3 (117096568): metalloproteinase inhibitor 3 [K16866]
SPRY2 (117063650): protein sprouty homolog 2 [K17383]
PDGFB (117096471): platelet-derived growth factor subunit B [K17386]
KIF23 (117070427): kinesin family member 23 [K17387]
IGF2BP1 (117067181): insulin-like growth factor 2 mRNA-binding protein 1 isoform X1 [K17391]
DNMT3A (117062622): DNA (cytosine-5)-methyltransferase 3A isoform X1 [K17398; EC 2.1.1.37]
ZFPM2 (117078907): zinc finger protein ZFPM2 [K17442]
SHC4 (117070688): SHC-transforming protein 4 [K17449]
E2F1 (117068658): LOW QUALITY PROTEIN: transcription factor E2F1 [K17454]
BMF (117070880): Bcl-2-modifying factor [K17460]
RECK (117098991): reversion-inducing-cysteine-rich protein with kazal motifs [K17461]
PRKCE (117062364): protein kinase C epsilon type isoform X1 [K18050; EC 2.7.11.13]
PRKCB (117087485): protein kinase C beta type isoform X1 [K19662; EC 2.7.11.13]
PRKCG (117091710): protein kinase C gamma type isoform X1 [K19663; EC 2.7.11.13]
NOTCH2 (117075644): neurogenic locus notch homolog protein 2 isoform X1 [K20994]
NOTCH3 (117074777): neurogenic locus notch homolog protein 3 [K20995]
NOTCH4 (117086998): LOW QUALITY PROTEIN: neurogenic locus notch homolog protein 4 [K20996]
FSCN1 (117072718): fascin 1 [K23551]
ZEB2 (117095043): zinc finger homeobox protein 2 [K23560]
SOX4 (117086787): transcription factor SOX4 (SOX group C) [K23581]
FOXP1 (117083124): forkhead box protein P1 [K23582]

This pathway is MicroRNAs in cancer - Trachypithecus francoisi (Francois's langur).
KEGG pathway tfn05206
Class: Human Diseases > Cancer: overview
